Organism: Pandoraea oxalativorans. Proteins placed by automatic annotation (unreviewed entries).

Member: anhydro-N-acetylmuramic acid kinase (EC 2.7.1.170). Genes: anmK (MB84_08955, A0A0E3YHA5)
  1,6-anhydro-N-acetyl-beta-muramate + ATP + H2O = N-acetyl-D-muramate 6-phosphate + ADP + H(+) [RHEA:24952]
Member: UDP-N-acetylmuramate L-alanyl-gamma-D-glutamyl-meso-2,6-diaminoheptanedioate ligase (EC 6.3.2.45). Genes: mpl (MB84_01350, A0A0E3YA11)
  UDP-N-acetyl-alpha-D-muramate + L-alanyl-gamma-D-glutamyl-meso-2,6-diaminopimelate + ATP = UDP-N-acetyl-alpha-D-muramoyl-L-alanyl-gamma-D-glutamyl-meso-2,6-diaminopimelate + ADP + phosphate + H(+) [RHEA:29563]
Other members. Genes: nagZ (MB84_00065, A0A0E3Y9G4)

Pathway: peptidoglycan recycling (cell wall biogenesis) in Pandoraea oxalativorans.
